Metabolic network rhea_LISMO of Listeria monocytogenes serovar 1/2a (strain ATCC BAA-679 / EGD-e): one group of reactions.

- ornithine carbamoyltransferase: carbamoyl phosphate + L-ornithine <=> H(+) + L-citrulline + phosphate [generic compartment 1]. Genes: argF
- putrescine carbamoyltransferase: putrescine + carbamoyl phosphate <=> N-carbamoylputrescine + H(+) + phosphate [generic compartment 1]. Genes: lmo0036
- 5-methyltetrahydropteroyltriglutamate--homocysteine S-methyltransferase: tetrahydropteroyltri-L-glutamate + L-methionine <=> L-homocysteine + 5-methyltetrahydropteroyltri-L-glutamate [generic compartment 1]. Genes: lmo1681
- methylenetetrahydrofolate--tRNA-(uracil(54)-C(5))-methyltransferase [NAD(P)H-oxidizing]: 5-methyluridine(54) in tRNA + (6S)-5,6,7,8-tetrahydrofolate + NAD(+) <=> uridine(54) in tRNA + NADH + (6R)-5,10-methylene-5,6,7,8-tetrahydrofolate [generic compartment 1]. Genes: gid
- aminomethyltransferase: N(6)-[(R)-dihydrolipoyl]-L-lysyl-[protein] + (6R)-5,10-methylene-5,6,7,8-tetrahydrofolate + NH4(+) <=> N(6)-[(R)-S(8)-aminomethyldihydrolipoyl]-L-lysyl-[protein] + (6S)-5,6,7,8-tetrahydrofolate [generic compartment 1]. Genes: gcvT
- 16S rRNA (adenine(1518)-N(6)/adenine(1519)-N(6))-dimethyltransferase: adenosine(1518)/adenosine(1519) in 16S rRNA + 4 S-adenosyl-L-methionine <=> N(6)-dimethyladenosine(1518)/N(6)-dimethyladenosine(1519) in 16S rRNA + 4 S-adenosyl-L-homocysteine [generic compartment 1]. Genes: ksgA
- methionyl-tRNA formyltransferase: N-formyl-L-methionyl-tRNA(fMet) + (6S)-5,6,7,8-tetrahydrofolate <=> L-methionyl-tRNA(fMet) + (6R)-10-formyltetrahydrofolate [generic compartment 1]. Genes: fmt
- protein-glutamate O-methyltransferase: L-glutamyl-[protein] + S-adenosyl-L-methionine <=> [protein]-L-glutamate 5-O-methyl ester + S-adenosyl-L-homocysteine [generic compartment 1]. Genes: lmo0683
- tRNA (guanine(37)-N(1))-methyltransferase: guanosine(37) in tRNA + S-adenosyl-L-methionine <=> N(1)-methylguanosine(37) in tRNA + S-adenosyl-L-homocysteine [generic compartment 1]. Genes: trmD
- demethylmenaquinone methyltransferase: a menaquinol + S-adenosyl-L-homocysteine <=> a 2-demethylmenaquinol + S-adenosyl-L-methionine [generic compartment 1]. Genes: ubiE
- tRNA (guanine(46)-N(7))-methyltransferase: N(7)-methylguanosine(46) in tRNA + S-adenosyl-L-homocysteine <=> guanosine(46) in tRNA + S-adenosyl-L-methionine [generic compartment 1]. Genes: trmB
- 23S rRNA (pseudouridine(1915)-N(3))-methyltransferase: pseudouridine(1915) in 23S rRNA + S-adenosyl-L-methionine <=> N(3)-methylpseudouridine(1915) in 23S rRNA + S-adenosyl-L-homocysteine [generic compartment 1]. Genes: lmo0293
- peptide chain release factor N(5)-glutamine methyltransferase: L-glutaminyl-[peptide chain release factor] + S-adenosyl-L-methionine <=> N(5)-methyl-L-glutaminyl-[peptide chain release factor] + S-adenosyl-L-homocysteine [generic compartment 1]. Genes: lmo2542
- 23S rRNA (adenine(2503)-C(2))-methyltransferase: 2 oxidized [2Fe-2S]-[ferredoxin] + 2-methyladenosine(2503) in 23S rRNA + S-adenosyl-L-homocysteine + 5'-deoxyadenosine + L-methionine <=> 2 reduced [2Fe-2S]-[ferredoxin] + adenosine(2503) in 23S rRNA + 2 S-adenosyl-L-methionine [generic compartment 1]. Genes: lmo0482
- 16S rRNA (cytosine(1402)-N(4))-methyltransferase: cytidine(1402) in 16S rRNA + S-adenosyl-L-methionine <=> N(4)-methylcytidine(1402) in 16S rRNA + S-adenosyl-L-homocysteine [generic compartment 1]. Genes: mraW
- 23S rRNA (adenine(2503)-C(2))-methyltransferase: 2 oxidized [2Fe-2S]-[ferredoxin] + 2-methyladenosine(37) in tRNA + S-adenosyl-L-homocysteine + 5'-deoxyadenosine + L-methionine <=> 2 reduced [2Fe-2S]-[ferredoxin] + adenosine(37) in tRNA + 2 S-adenosyl-L-methionine [generic compartment 1]. Genes: lmo0482
- acetyl-CoA carboxytransferase: N(6)-biotinyl-L-lysyl-[protein] + malonyl-CoA <=> N(6)-carboxybiotinyl-L-lysyl-[protein] + acetyl-CoA [generic compartment 1]. Genes: accA or accD
- methylenetetrahydrofolate--tRNA-(uracil(54)-C(5))-methyltransferase [NAD(P)H-oxidizing]: 5-methyluridine(54) in tRNA + (6S)-5,6,7,8-tetrahydrofolate + NADP(+) <=> uridine(54) in tRNA + (6R)-5,10-methylene-5,6,7,8-tetrahydrofolate + NADPH [generic compartment 1]. Genes: gid
- glycine hydroxymethyltransferase: (6S)-5,6,7,8-tetrahydrofolate + L-serine <=> (6R)-5,10-methylene-5,6,7,8-tetrahydrofolate + glycine + H2O [generic compartment 1]. Genes: glyA
- 3-methyl-2-oxobutanoate hydroxymethyltransferase: (6S)-5,6,7,8-tetrahydrofolate + 2-dehydropantoate <=> (6R)-5,10-methylene-5,6,7,8-tetrahydrofolate + 3-methyl-2-oxobutanoate + H2O [generic compartment 1]. Genes: panB
- thymidylate synthase: (6R)-5,10-methylene-5,6,7,8-tetrahydrofolate + dUMP <=> dTMP + 7,8-dihydrofolate [generic compartment 1]. Genes: thyA
- phosphoribosylaminoimidazolecarboxamide formyltransferase: 5-amino-1-(5-phospho-beta-D-ribosyl)imidazole-4-carboxamide + (6R)-10-formyltetrahydrofolate <=> (6S)-5,6,7,8-tetrahydrofolate + 5-formamido-1-(5-phospho-D-ribosyl)imidazole-4-carboxamide [generic compartment 1]. Genes: purH
- cobalt-precorrin-5B (C(1))-methyltransferase: S-adenosyl-L-homocysteine + Cobalt-precorrin 6 <=> S-adenosyl-L-methionine + Co-precorrin-5B [generic compartment 1]. Genes: cbiD
- aspartate carbamoyltransferase: L-aspartate + carbamoyl phosphate <=> N-carbamoyl-L-aspartate + H(+) + phosphate [generic compartment 1]. Genes: pyrB

Group: Transferases: transferring one-carbon groups (EC 2.1)
